Peptidoglycan recycling in Pseudazoarcus pumilus

Class: Cell wall biogenesis. Proteins placed by automatic annotation (unreviewed entries).

Member: UDP-N-acetylmuramate L-alanyl-gamma-D-glutamyl-meso-2,6-diaminoheptanedioate ligase (EC 6.3.2.45). Genes: mpl (C0099_12355, A0A2I6S8P6)
  UDP-N-acetyl-alpha-D-muramate + L-alanyl-gamma-D-glutamyl-meso-2,6-diaminopimelate + ATP = UDP-N-acetyl-alpha-D-muramoyl-L-alanyl-gamma-D-glutamyl-meso-2,6-diaminopimelate + ADP + phosphate + H(+) [RHEA:29563]
Other members. Genes: nagZ (C0099_05200, A0A2I6S554)
